# Protein modification > targeting peptide maturation > plastid

Organism: Helianthus annuus
Source: MapMan bin assignment (PLAZA 5.0)

Protein modification > targeting peptide maturation > plastid > plastidial protease (EGY) (3):
- HanXRQChr14g0454101
- HanXRQChr13g0398941
- HanXRQChr08g0222291

Protein modification > targeting peptide maturation > plastid > plastidial inner envelope protease (AraSP) (1):
HanXRQChr10g0295521

Protein modification > targeting peptide maturation > plastid > carboxy-terminal processing peptidase (CtpA) (2):
HanXRQChr01g0022541 HanXRQChr05g0132201

Protein modification > targeting peptide maturation > plastid > plastidic signal peptidase (PLSP/TPP) (4):
HanXRQChr02g0046581, HanXRQChr03g0061861, HanXRQChr04g0104241, HanXRQChr09g0239631

Protein modification > targeting peptide maturation > plastid > stromal processing peptidase (SPP) (2):
- HanXRQChr04g0119021
- HanXRQChr15g0481001

Identifier: 18.11.3
Parent bin: Protein modification > targeting peptide maturation
Child terms with annotated genes: Protein modification > targeting peptide maturation > plastid > plastidial protease (EGY) (3); Protein modification > targeting peptide maturation > plastid > plastidial inner envelope protease (AraSP) (1); Protein modification > targeting peptide maturation > plastid > carboxy-terminal processing peptidase (CtpA) (2); Protein modification > targeting peptide maturation > plastid > plastidic signal peptidase (PLSP/TPP) (4); Protein modification > targeting peptide maturation > plastid > stromal processing peptidase (SPP) (2)
